Osmoregulated periplasmic glucan (OPG) biosynthesis in Paracoccus subflavus

Class: Glycan metabolism. Proteins placed by automatic annotation (unreviewed entries).

Other members. Genes: EYE42_12590 (A0A4Q9FZ75)
